Organism: Sphingomonas mucosissima. Proteins placed by automatic annotation (unreviewed entries).

Member: enoyl-[acyl-carrier-protein] reductase (NADH) (EC 1.3.1.9). Genes: fabI (SPMU_20510, A0A245ZIR1)
  a 2,3-saturated acyl-[ACP] + NAD(+) = a (2E)-enoyl-[ACP] + NADH + H(+) [RHEA:10240]
Member: beta-ketoacyl-[acyl-carrier-protein] synthase III (EC 2.3.1.180). Genes: fabH (SPMU_21030, A0A245ZIW4)
  malonyl-[ACP] + acetyl-CoA + H(+) = 3-oxobutanoyl-[ACP] + CO2 + CoA [RHEA:12080]
Member: 3-oxoacyl-[acyl-carrier-protein] reductase (EC 1.1.1.100). Genes: fabG_6 (SPMU_10130, A0A245ZSE5)
  a (3R)-hydroxyacyl-[ACP] + NADP(+) = a 3-oxoacyl-[ACP] + NADPH + H(+) [RHEA:17397]
Member: beta-ketoacyl-[acyl-carrier-protein] synthase I (EC 2.3.1.41); beta-ketoacyl-[acyl-carrier-protein] synthase II (EC 2.3.1.179). Genes: fabF (SPMU_10150, A0A245ZSG1)
  a fatty acyl-[ACP] + malonyl-[ACP] + H(+) = a 3-oxoacyl-[ACP] + holo-[ACP] + CO2 [RHEA:22836]
  (9Z)-hexadecenoyl-[ACP] + malonyl-[ACP] + H(+) = 3-oxo-(11Z)-octadecenoyl-[ACP] + holo-[ACP] + CO2 [RHEA:55040]
Other members. Genes: accB (SPMU_08530, A0A245ZS21), acpP_1 (SPMU_10140, A0A245ZSF5)

Pathway: fatty acid biosynthesis (lipid metabolism) in Sphingomonas mucosissima.
